KBase model GCF_000317795.1: Amino sugar and nucleotide sugar metabolism
Organism: Caldisphaera lagunensis DSM 15908
6 reactions and 5 genes.
The model file names no subsystems; reactions are grouped by the subsystem or pathway that their identifiers have in BiGG, VMH, KEGG or MetaCyc, so a group may be only a fragment of its pathway.

1. Acetyl-CoA:D-glucosamine-1-phosphate N-acetyltransferase, EC 2.3.1.157
   Acetyl-CoA + D-Glucosamine1-phosphate => CoA + H+ + N-Acetyl-D-glucosamine1-phosphate  (cytosol)
   Genes: glmU [CALAG_RS02175]

2. UTP:N-acetyl-alpha-D-glucosamine-1-phosphate uridylyltransferase, EC 2.7.7.23
   UTP + N-Acetyl-D-glucosamine1-phosphate <=> PPi + UDP-N-acetylglucosamine  (cytosol)
   Genes: glmU [CALAG_RS02175]

3. UDP-N-acetyl-D-glucosamine 4-epimerase, EC 5.1.3.2, 5.1.3.7
   UDP-N-acetylglucosamine <=> UDP-N-acetyl-D-galactosamine  (cytosol)
   Genes: CALAG_RS07525 and CALAG_RS05240

4. Phosphoenolpyruvate:UDP-N-acetyl-D-glucosamine 1-carboxyvinyl-transferase, EC 2.5.1.7
   UDP-N-acetylglucosamine + Phosphoenolpyruvate => Phosphate + UDP-N-acetylglucosamine enolpyruvate  (cytosol)

5. UDP-N-acetylmuramate:NADP+ oxidoreductase, EC 1.1.1.158, 1.3.1.98
   NADPH + H+ + UDP-N-acetylglucosamine enolpyruvate => NADP + UDP-MurNAc  (cytosol)

6. D-Glucosamine 1-phosphate 1,6-phosphomutase, EC 5.4.2.10
   D-Glucosamine1-phosphate <=> D-Glucosamine phosphate  (cytosol)
   Genes: CALAG_RS02040 and glmM [CALAG_RS00145]